NAD(+) biosynthesis in Trichophyton soudanense CBS 452.61

Class: Cofactor biosynthesis. Proteins placed by automatic annotation (unreviewed entries).

Sub-pathway: NAD(+) from nicotinamide D-ribonucleotide
Step 1 of 1: nicotinamide-nucleotide adenylyltransferase (EC 2.7.7.1). Genes: H105_01181 (A0A022Y5B5)
  beta-nicotinamide D-ribonucleotide + ATP + H(+) = diphosphate + NAD(+) [RHEA:21360]

Sub-pathway: nicotinate D-ribonucleotide from nicotinate
Step 1 of 1: nicotinate phosphoribosyltransferase (EC 6.3.4.21). Genes: H105_03266 (A0A022XWM2)
  5-phospho-alpha-D-ribose 1-diphosphate + nicotinate + ATP + H2O = nicotinate beta-D-ribonucleotide + ADP + phosphate + diphosphate [RHEA:36163]

Sub-pathway: quinolinate from L-kynurenine
Step 2 of 3: kynureninase (EC 3.7.1.3). Genes: BNA5 (H105_08075, A0A022XFF3)
  L-kynurenine + H2O = anthranilate + L-alanine + H(+) [RHEA:16813]
  3-hydroxy-L-kynurenine + H2O = 3-hydroxyanthranilate + L-alanine + H(+) [RHEA:25143]
Step 3 of 3: 3-hydroxyanthranilate 3,4-dioxygenase (EC 1.13.11.6). Genes: BNA1 (H105_06665, A0A022XKL2)
  3-hydroxyanthranilate + O2 = (2Z,4Z)-2-amino-3-carboxymuconate 6-semialdehyde [RHEA:17953]

Sub-pathway: nicotinate D-ribonucleotide from quinolinate
Step 1 of 1: nicotinate-nucleotide diphosphorylase (carboxylating) (EC 2.4.2.19). Genes: H105_07229 (A0A022XI41)
  nicotinate beta-D-ribonucleotide + CO2 + diphosphate = quinolinate + 5-phospho-alpha-D-ribose 1-diphosphate + 2 H(+) [RHEA:12733]

Sub-pathway: deamido-NAD(+) from nicotinate D-ribonucleotide
Step 1 of 1: nicotinate-nucleotide adenylyltransferase (EC 2.7.7.18); nicotinamide-nucleotide adenylyltransferase (EC 2.7.7.1). Genes: H105_07492 (A0A022XIT6)
  nicotinate beta-D-ribonucleotide + ATP + H(+) = deamido-NAD(+) + diphosphate [RHEA:22860]
  beta-nicotinamide D-ribonucleotide + ATP + H(+) = diphosphate + NAD(+) [RHEA:21360]

Sub-pathway: NAD(+) from deamido-NAD(+) (L-Gln route)
Step 1 of 1: NAD(+) synthase (glutamine-hydrolyzing) (EC 6.3.5.1). Genes: H105_07921 (A0A022XHB8)
  deamido-NAD(+) + L-glutamine + ATP + H2O = L-glutamate + AMP + diphosphate + NAD(+) + H(+) [RHEA:24384]
